One subsystem of KBase model GCF_000013185.1, a genome-scale metabolic model of Baumannia cicadellinicola str. Hc (Homalodisca coagulata): 8 reactions and 8 genes.
The model file names no subsystems; reactions are grouped by the subsystem or pathway that their identifiers have in BiGG, VMH, KEGG or MetaCyc, so a group may be only a fragment of its pathway.

reaction | equation | compartment | EC | gene rule | PMID
sedoheptulose-7-phosphate:D-glyceraldehyde-3-phosphate glyceronetransferase | Glyceraldehyde3-phosphate + Sedoheptulose7-phosphate ⇌ D-fructose-6-phosphate + D-Erythrose4-phosphate | cytosol | 2.2.1.2 | BCI_RS00380 | -
Sedoheptulose-7-phosphate:D-glyceraldehyde-3-phosphate glycolaldehyde transferase | Glyceraldehyde3-phosphate + Sedoheptulose7-phosphate ⇌ ribose-5-phosphate + D-Xylulose5-phosphate | cytosol | 2.2.1.1 | BCI_RS00375 | -
D-ribose-5-phosphate aldose-ketose-isomerase | ribose-5-phosphate ⇌ D-Ribulose5-phosphate | cytosol | 5.3.1.6 | BCI_RS03205 | -
D-Ribulose-5-phosphate 3-epimerase | D-Ribulose5-phosphate ⇌ D-Xylulose5-phosphate | cytosol | 5.1.3.1 | BCI_RS00110 | -
ATP:D-ribose-5-phosphate diphosphotransferase | ATP + ribose-5-phosphate ⇌ AMP + H+ + PRPP | cytosol | 2.7.6.1 | BCI_RS01445 | -
beta-D-Glucose-6-phosphate:NADP+ 1-oxoreductase | NADP + beta-D-Glucose 6-phosphate ⇌ NADPH + H+ + 6-phospho-D-glucono-1-5-lactone | cytosol | 1.1.1.49 | BCI_RS01525 | -
6-Phospho-D-glucono-1,5-lactone lactonohydrolase | H2O + 6-phospho-D-glucono-1-5-lactone → H+ + 6-Phospho-D-gluconate | cytosol | 3.1.1.31 | BCI_RS01200 | -
6-Phospho-D-gluconate:NADP+ 2-oxidoreductase (decarboxylating) | NADP + 6-Phospho-D-gluconate → NADPH + CO2 + D-Ribulose5-phosphate | cytosol | 1.1.1.351, 1.1.1.44 | BCI_RS01970 | -

Genes: BCI_RS03205, BCI_RS00110, BCI_RS01200, BCI_RS00380, BCI_RS01445, BCI_RS01970, BCI_RS00375, BCI_RS01525

Subsystem: Pentose phosphate pathway